Nucleotides and nucleic acids in Faecalibaculum rodentium Alo17
Subsystem of EMBL GEMs Faecalibaculum rodentium Alo17, a genome-scale metabolic model of Faecalibaculum rodentium Alo17. It holds 6 reactions and 2 genes.
The model file names no subsystems; reactions are grouped by the subsystem or pathway that their identifiers have in BiGG, VMH, KEGG or MetaCyc, so a group may be only a fragment of its pathway.

1. NAD kinase  GTP (NADK1), EC 2.7.1.23
   GTP + Nicotinamide adenine dinucleotide => GDP + H+ + Nicotinamide adenine dinucleotide phosphate  (cytosol)
   Genes: aalo17_RS00070 [WP_067553900_1]

2. NAD kinase  dATP (NADK2), EC 2.7.1.23
   DATP + Nicotinamide adenine dinucleotide => DADP + H+ + Nicotinamide adenine dinucleotide phosphate  (cytosol)
   Genes: aalo17_RS00070 [WP_067553900_1]

3. NAD kinase  dGTP (NADK3), EC 2.7.1.23
   DGTP + Nicotinamide adenine dinucleotide => DGDP + H+ + Nicotinamide adenine dinucleotide phosphate  (cytosol)
   Genes: aalo17_RS00070 [WP_067553900_1]

4. NAD kinase  dCTP (NADK4), EC 2.7.1.23
   DCTP + Nicotinamide adenine dinucleotide => DCDP + H+ + Nicotinamide adenine dinucleotide phosphate  (cytosol)
   Genes: aalo17_RS00070 [WP_067553900_1]

5. NAD kinase  dTTP (NADK5), EC 2.7.1.23
   DTTP + Nicotinamide adenine dinucleotide => DTDP + H+ + Nicotinamide adenine dinucleotide phosphate  (cytosol)
   Genes: aalo17_RS00070 [WP_067553900_1]

6. Phosphoribosylaminoimidazole synthetase (PRAIS_1), EC 6.3.3.1
   ATP + 2-(Formamido)-N1-(5-phospho-D-ribosyl)acetamidine => ADP + 5-amino-1-(5-phospho-D-ribosyl)imidazole + H+ + Phosphate  (cytosol)
   Genes: purM [WP_067553952_1]